EMBL GEMs Catalinimonas alkaloidigena DSM 25186: Pyruvate metabolism
Organism: Catalinimonas alkaloidigena DSM 25186
6 reactions and 6 genes.
The model file names no subsystems; reactions are grouped by the subsystem or pathway that their identifiers have in BiGG, VMH, KEGG or MetaCyc, so a group may be only a fragment of its pathway.

reaction | equation | compartment | EC | gene rule | PMID
Acetate kinase | Acetate + ATP <=> Acetyl phosphate + ADP | cytosol | 2.7.2.15 | WP_089686858.1 | -
Phosphotransacetylase | Acetyl-CoA + Phosphate <=> Acetyl phosphate + CoA | cytosol | 2.3.1.8 | WP_089686856.1 | -
Acetyl-CoA synthetase | Acetate + ATP + CoA => Acetyl-CoA + AMP + Diphosphate | cytosol | 6.2.1.1 | WP_089680940.1 or WP_089686627.1 | -
Alcohol dehydrogenase (ethanol) | Ethanol + NAD+ <=> Acetaldehyde + H+ + NADH | cytosol | 1.1.1.71 | WP_089686573.1 | -
D-Lactaldehyde NAD+ oxidoreductase (glutathione-formylating) | Reduced glutathione + D-Lactaldehyde + NAD+ <=> H+ + (R)-S-Lactoylglutathione + NADH | cytosol | - | - | -
D-lactate dehydrogenase | D-Lactate + NAD+ <=> H+ + NADH + Pyruvate | cytosol | 1.1.1.28 | WP_089680506.1 | -

Genes: WP_089686858.1, WP_089680940.1, WP_089686627.1, WP_089686573.1, WP_089680506.1, WP_089686856.1